D-ribose degradation in Halobacillus faecis

Class: Carbohydrate metabolism. Proteins placed by automatic annotation (unreviewed entries).

Sub-pathway: D-ribose 5-phosphate from beta-D-ribopyranose
Step 1 of 2: D-ribose pyranase (EC 5.4.99.62). Genes: rbsD (HFA01_09650, A0A511WR45)
  beta-D-ribopyranose = beta-D-ribofuranose [RHEA:25432]
Step 2 of 2: ribokinase (EC 2.7.1.15). Genes: rbsK (HFA01_09660, A0A511WNI4)
  D-ribose + ATP = D-ribose 5-phosphate + ADP + H(+) [RHEA:13697]
